MapMan bin: Vesicle trafficking > exocytic trafficking > secretory vesicle trafficking > ECHIDNA-YIP trafficking complex > component ECHIDNA
Species: Chlamydomonas reinhardtii
Database: MapMan bin assignment (PLAZA 5.0)
Identifier: 22.5.3.2.1
Parent bin: Vesicle trafficking > exocytic trafficking > secretory vesicle trafficking > ECHIDNA-YIP trafficking complex

Genes assigned to this bin (1):
- CHLRE_16g683250v5 (uncharacterized protein)
